Target: STX5
Organism: Homo sapiens
Evidence: text mining, prediction, high-throughput screens or automatic expansion of pathway diagrams; not curated as such by hand
Identifier: Q13190
Protein name: Syntaxin-5

Text-mined or predicted regulation:
Transcription factors without a cited paper, each regulates transcription of STX5: BATF, BCL11A, BCL3, BCLAF1, EP300, GATA2, GATA3, GTF2B, GTF2F1, JUN, JUND, KAT2A, MEF2A, MEF2C, NR3C1, PAX5, POU2F2, RXRA, SIN3A, SMARCA4, SMARCB1, SP1, SREBF1, TAF1, TAF7, TAL1, TBP, TCF12, ZBTB33 [ENCODE-proximal]; CEBPZ [ReMap, DoRothEA confidence D]; ETS1 [ENCODE-proximal, PAZAR, DoRothEA confidence D]; FOXA1, TFAP2C [PAZAR, DoRothEA confidence D]